One subsystem of Hypericibacter-adhaerens (paromita98/RECONSTRUCTION-OF-GENOME-SCALE-METABOLIC-MODEL), a genome-scale metabolic model of Hypericibacter adhaerens: 18 reactions and 12 genes.

- 2-Oxoglutarate + L-Tryptophan ⇌ L-Glutamate + Indolepyruvate in the cytosol. L-Tryptophan:2-oxoglutarate aminotransferase (EC 2.6.1.1, 2.6.1.57, 2.6.1.27), encoded by NZ_CP042582_1_1110883_1112049 or NZ_CP042582_1_1936858_1938024 or NZ_CP042582_1_2632796_2633956.
- 2-Oxoglutarate + 5-Hydroxy-L-tryptophan ⇌ L-Glutamate + 5-Hydroxyindolepyruvate in the cytosol. 5-Hydroxy-L-tryptophan:2-oxoglutarate aminotransferase (EC 2.6.1.1, 2.6.1.57, 2.6.1.27), encoded by NZ_CP042582_1_1110883_1112049 or NZ_CP042582_1_1936858_1938024 or NZ_CP042582_1_2632796_2633956.
- NAD + Indolelactate ⇌ H+ + NADH + Indolepyruvate in the cytosol. Indolelactate:NAD+ oxidoreductase (EC 1.1.1.110, 1.1.1.222), no gene assigned.
- NAD + PLCT ⇌ H+ + NADH + Phenylpyruvate in the cytosol. Phenyllactate:NAD+ oxidoreductase (EC 1.1.1.110, 1.1.1.222), no gene assigned.
- NADP + PLCT ⇌ H+ + NADPH + Phenylpyruvate in the cytosol. Phenyllactate:NADP+ oxidoreductase (EC 1.1.1.110, 1.1.1.222), no gene assigned.
- NAD + HPL ⇌ H+ + NADH + p-hydroxyphenylpyruvate in the cytosol. 4-hydroxyphenyllactate:NAD+ oxidoreductase (EC 1.1.1.110, 1.1.1.222), no gene assigned.
- NAD + (R)-3-(4-Hydroxyphenyl)lactate ⇌ H+ + NADH + p-hydroxyphenylpyruvate in the cytosol. (R)-3-(4-hydroxyphenyl)lactate:NAD+ 2-oxidoreductase (EC 1.1.1.110, 1.1.1.222), no gene assigned.
- NADP + HPL ⇌ H+ + NADPH + p-hydroxyphenylpyruvate in the cytosol. 4-Hydroxyphenyllactate:NADP+ oxidoreductase (EC 1.1.1.110, 1.1.1.222), no gene assigned.
- NADP + (R)-3-(4-Hydroxyphenyl)lactate ⇌ H+ + NADPH + p-hydroxyphenylpyruvate in the cytosol. (R)-3-(4-hydroxyphenyl)lactate:NADP+ 2-oxidoreductase (EC 1.1.1.110, 1.1.1.222), no gene assigned.
- H+ + PLCT + Cinnamoyl-CoA → (E)-Cinnamate + (R)-Phenyllactyl-CoA in the cytosol. (E)-cinnamoyl-CoA:(R)-phenyllactate CoA-transferase (EC 2.8.3.17), no gene assigned.
- (E)-Cinnamate + ETF-Reduced → H+ + ETF-Oxidized + Phenylpropanoate in the cytosol. 3-(aryl)acrylate reductase (EC 1.3.8.15), encoded by NZ_CP042582_1_129520_130635 or NZ_CP042582_1_2119957_2121102 or NZ_CP042582_1_2266383_2267513 or NZ_CP042582_1_2273808_2274941 or NZ_CP042582_1_2707180_2706050 or NZ_CP042582_1_290827_291939 or NZ_CP042582_1_3381616_3380483 or NZ_CP042582_1_3826942_3828039 or NZ_CP042582_1_5764136_5763042.
- (R)-Phenyllactyl-CoA → H2O + H+ + Cinnamoyl-CoA in the cytosol. (R)-3-(aryl)lactoyl-CoA dehydratase (EC 4.2.1.175), no gene assigned.
- (R)-3-(indol-3-yl)lactoyl-CoA → H2O + (E)-3-(indol-3-yl)acryloyl-CoA in the cytosol. (R)-3-(aryl)lactoyl-CoA dehydratase (EC 4.2.1.175), no gene assigned.
- Indolelactate + (E)-3-(indol-3-yl)acryloyl-CoA ⇌ (R)-3-(indol-3-yl)lactoyl-CoA + (2E)-3-(1H-indol-3-yl)prop-2-enoate in the cytosol. 3-(aryl)acryloyl-CoA:(R)-3-(aryl)lactate CoA-transferase (EC 2.8.3.17), no gene assigned.
- ETF-Reduced + (2E)-3-(1H-indol-3-yl)prop-2-enoate → H+ + ETF-Oxidized + 3-(1H-indol-3-yl)propanoate in the cytosol. 3-(aryl)acrylate reductase (EC 1.3.8.15), encoded by NZ_CP042582_1_129520_130635 or NZ_CP042582_1_2119957_2121102 or NZ_CP042582_1_2266383_2267513 or NZ_CP042582_1_2273808_2274941 or NZ_CP042582_1_2707180_2706050 or NZ_CP042582_1_290827_291939 or NZ_CP042582_1_3381616_3380483 or NZ_CP042582_1_3826942_3828039 or NZ_CP042582_1_5764136_5763042.
- (2R)-2-hydroxy-3-(4-hydroxyphenyl)propanoyl-CoA → H2O + 4-Coumaroyl-CoA in the cytosol. (R)-3-(aryl)lactoyl-CoA dehydratase (EC 4.2.1.175), no gene assigned.
- 4-Coumaroyl-CoA + (R)-3-(4-Hydroxyphenyl)lactate ⇌ 4-Coumarate + (2R)-2-hydroxy-3-(4-hydroxyphenyl)propanoyl-CoA in the cytosol. 3-(aryl)acryloyl-CoA:(R)-3-(aryl)lactate CoA-transferase (EC 2.8.3.17), no gene assigned.
- 4-Coumarate + ETF-Reduced → H+ + ETF-Oxidized + Phloretate in the cytosol. 3-(aryl)acrylate reductase (EC 1.3.8.15), encoded by NZ_CP042582_1_129520_130635 or NZ_CP042582_1_2119957_2121102 or NZ_CP042582_1_2266383_2267513 or NZ_CP042582_1_2273808_2274941 or NZ_CP042582_1_2707180_2706050 or NZ_CP042582_1_290827_291939 or NZ_CP042582_1_3381616_3380483 or NZ_CP042582_1_3826942_3828039 or NZ_CP042582_1_5764136_5763042.

Genes: NZ_CP042582_1_1110883_1112049, NZ_CP042582_1_1936858_1938024, NZ_CP042582_1_2632796_2633956, NZ_CP042582_1_129520_130635, NZ_CP042582_1_2119957_2121102, NZ_CP042582_1_2266383_2267513, NZ_CP042582_1_2273808_2274941, NZ_CP042582_1_2707180_2706050, NZ_CP042582_1_290827_291939, NZ_CP042582_1_3381616_3380483, NZ_CP042582_1_3826942_3828039, NZ_CP042582_1_5764136_5763042

Subsystem: PWY-8017-2